Folate biosynthesis in Methylocaldum marinum S8

Genome GCF_003584645.1 (Gammaproteobacteria); 8 of 9 orthologous groups present.

- FolE, GTP cyclohydrolase I (COG0302; EC 3.5.4.16): sS8_RS27165 (WP_179952391.1, 185 aa)
  GTP + H2O = 7,8-dihydroneopterin 3'-triphosphate + formate + H(+)
- NIF3, GTP cyclohydrolase II (COG0327; EC 3.5.4.16): sS8_RS19295 (WP_119631187.1, 254 aa)
  GTP + H2O = 7,8-dihydroneopterin 3'-triphosphate + formate + H(+)
- PhoA, Alkaline phosphatase (COG1785; EC 3.1.3.1): sS8_RS15660 (WP_119630423.1, 682 aa)
  a phosphate monoester + H2O = an alcohol + phosphate
- FolB, Dihydroneopterin aldolase (COG1539; EC 4.1.2.25): sS8_RS22705 (WP_119631767.1, 121 aa)
  7,8-dihydroneopterin = 6-hydroxymethyl-7,8-dihydropterin + glycolaldehyde
- FolK, 7,8-dihydro-6-hydroxymethylpterin-pyrophosphokinase (COG0801; EC 2.7.6.3): sS8_RS22375 (WP_119631709.1, 173 aa), sS8_RS22700 (WP_119631766.1, 165 aa)
  6-hydroxymethyl-7,8-dihydropterin + ATP = (7,8-dihydropterin-6-yl)methyl diphosphate + AMP + H(+)
- FolP, Dihydropteroate synthase (COG0294; EC 2.5.1.15): sS8_RS13030 (WP_232020629.1, 262 aa), sS8_RS19055 (WP_119631148.1, 521 aa)
  (7,8-dihydropterin-6-yl)methyl diphosphate + 4-aminobenzoate = 7,8-dihydropteroate + diphosphate
- FolC, Folylpolyglutamate synthase/Dihydrofolate synthase (COG0285; EC 6.3.2.12;EC 6.3.2.17): sS8_RS04985 (WP_119628684.1, 420 aa)
  7,8-dihydropteroate + L-glutamate + ATP = 7,8-dihydrofolate + ADP + phosphate + H(+); (6S)-5,6,7,8-tetrahydrofolyl-(gamma-L-Glu)(n) + L-glutamate + ATP = (6S)-5,6,7,8-tetrahydrofolyl-(gamma-L-Glu)(n+1) + ADP + phosphate + H(+)
- FolA, Dihydrofolate reductase (COG0262; EC 1.5.1.3): sS8_RS18200 (WP_119631003.1, 164 aa)
  (6S)-5,6,7,8-tetrahydrofolate + NADP(+) = 7,8-dihydrofolate + NADPH + H(+)
Not found in this genome: FolE2 (COG1469)
